Mycolicibacterium sp. 46.1-1 (Dengtongchu/Genome-metabolic-model): Aromatic Compounds Degradation, B Ketoadipate pathway
Organism: Mycolicibacterium sp.
6 reactions and 2 genes.
The model file names no subsystems; reactions are grouped by the subsystem or pathway that their identifiers have in BiGG, VMH, KEGG or MetaCyc, so a group may be only a fragment of its pathway.

- 5-Oxo-4,5-dihydrofuran-2-acetate + H2O → 3-Oxoadipate + H+ in the cytosol. 3-oxoadipate enol-lactone hydrolase (EC 3.1.1.24), encoded by NODE_8_length_212006_cov_52_050300_161. Rhea 10184, 10185; KEGG R02991; MetaNetX MNXR102247.
- 3-Oxoadipate + Succinyl-CoA → 3-Oxoadipyl-CoA + Succinate in the cytosol. 3-oxoadipate CoA-transferase (EC 2.8.3.6), no gene assigned. Rhea 12048, 12049; KEGG R02990; MetaNetX MNXR94940.
- H2O + NAD+ + Vanillin → 2 H+ + NADH + Vanillate in the cytosol. VanillinNAD oxidoreductase (EC 1.2.1.67), no gene assigned. Rhea 13309, 13310; KEGG R05699; MetaNetX MNXR105208.
- H+ + NADH + O2 + Vanillate → 3,4-Dihydroxybenzoate + Formaldehyde + H2O + NAD+ in the cytosol. Vanillateoxygen oxidoreductase  demethylating (EC 1.14.13.82), encoded by NODE_12_length_165407_cov_61_332797_72. Rhea 13021, 13022; KEGG R05274; MetaNetX MNXR105212.
- 3,4-Dihydroxybenzoate + O2 → Cis,cis-Butadiene-1,2,4-tricarboxylate + 2 H+ in the cytosol. Protocatechuate 3 4 dioxygenase (EC 1.13.11.3), no gene assigned. Rhea 10084, 10085; KEGG R01631; MetaNetX MNXR102399.
- Cis,cis-Butadiene-1,2,4-tricarboxylate + H+ → 4-Carboxymuconolactone in the cytosol. 3 carboxy cis cis muconate cycloisomerase (EC 5.5.1.2), no gene assigned. Rhea 23656, 23657; KEGG R03307; MetaNetX MNXR101765.